Protoporphyrin-IX biosynthesis in Fusarium albosuccineum

Class: Porphyrin-containing compound metabolism. Proteins placed by automatic annotation (unreviewed entries).

Sub-pathway: 5-aminolevulinate from glycine
Step 1 of 1: 5-aminolevulinate synthase (EC 2.3.1.37). Genes: FALBO_12028 (A0A8H4L4R3)
  succinyl-CoA + glycine + H(+) = 5-aminolevulinate + CO2 + CoA [RHEA:12921]

Sub-pathway: coproporphyrinogen-III from 5-aminolevulinate
Step 1 of 4: porphobilinogen synthase (EC 4.2.1.24). Genes: FALBO_10791 (A0A8H4L751)
  2 5-aminolevulinate = porphobilinogen + 2 H2O + H(+) [RHEA:24064]
Step 2 of 4: hydroxymethylbilane synthase (EC 2.5.1.61). Genes: FALBO_12851 (A0A8H4L349), FALBO_6717 (A0A8H4LE15)
  4 porphobilinogen + H2O = hydroxymethylbilane + 4 NH4(+) [RHEA:13185]
Step 4 of 4: uroporphyrinogen decarboxylase (EC 4.1.1.37). Genes: FALBO_11223 (A0A8H4L6B4)
  uroporphyrinogen III + 4 H(+) = coproporphyrinogen III + 4 CO2 [RHEA:19865]
  uroporphyrinogen I + 4 H(+) = coproporphyrinogen I + 4 CO2 [RHEA:31239]

Sub-pathway: protoporphyrin-IX from protoporphyrinogen-IX
Step 1 of 1: protoporphyrinogen oxidase (EC 1.3.3.4). Genes: FALBO_8163 (A0A8H4L8S4)
  protoporphyrinogen IX + 3 O2 = protoporphyrin IX + 3 H2O2 [RHEA:25576]

Not placed at a step:
Other members. Genes: FALBO_15233 (A0A8H4KU22), FALBO_8352 (A0A8H4PJG1)
